Fatty acid activation in Limnoraphis robusta CS 951
Subsystem of EMBL GEMs Limnoraphis robusta CS 951, a genome-scale metabolic model of Limnoraphis robusta CS 951. It holds 6 reactions and 3 genes.
The model file names no subsystems; reactions are grouped by the subsystem or pathway that their identifiers have in BiGG, VMH, KEGG or MetaCyc, so a group may be only a fragment of its pathway.

reaction | equation | compartment | EC | gene rule | PMID
FACOAL160: Fatty acid  CoA ligase  hexadecanoate | ATP + Coenzyme A + Hexadecanoate (n-C16:0) → AMP + Palmitoyl-CoA (n-C16:0CoA) + Diphosphate | cytosol | 6.2.1.3 | WP_046276737.1 or WP_046279759.1 or WP_046280006.1 | -
FACOAL161: Fatty acid  CoA ligase  hexadecenoate | ATP + Coenzyme A + Hexadecenoate (n-C16:1) → AMP + Hexadecenoyl-CoA (n-C16:1CoA) + Diphosphate | cytosol | - | WP_046276737.1 or WP_046279759.1 or WP_046280006.1 | -
FACOAL180: Fatty acid  CoA ligase  octadecanoate | ATP + Coenzyme A + Octadecanoate (n-C18:0) → AMP + Diphosphate + Stearoyl-CoA (n-C18:0CoA) | cytosol | 6.2.1.3 | WP_046276737.1 or WP_046279759.1 | -
FACOAL181: Fatty acid  CoA ligase  octadecenoate | ATP + Coenzyme A + Octadecenoate (n-C18:1) → AMP + Octadecenoyl-CoA (n-C18:1CoA) + Diphosphate | cytosol | - | WP_046276737.1 or WP_046279759.1 or WP_046280006.1 | -
FACOAL200: Fatty-acid--CoA ligase | ATP + Coenzyme A + Arachidic acid → AMP + Diphosphate + Arachidyl coenzyme A | cytosol | - | WP_046276737.1 or WP_046279759.1 | -
FACOAL80: Fatty-acid--CoA ligase (octanoate) | ATP + Coenzyme A + Octanoate (n-C8:0) → AMP + Octanoyl-CoA (n-C8:0CoA) + Diphosphate | cytosol | 6.2.1.3 | WP_046276737.1 or WP_046279759.1 | -